# Cort
Organism: Mus musculus (translated from human by orthology)
Evidence: text mining, prediction, high-throughput screens or automatic expansion of pathway diagrams; not curated as such by hand
Identifier: P56469
Protein name: Cortistatin

Text-mined or predicted regulation:
Nfatc1 induces transcription of Cort [ExTRI; PMID 18547442]